A KEGG organism pathway
Organism: Macrobrachium nipponense (oriental river prawn) (Eukaryotes > Animals > other Arthropods > Crustaceans)
Genes are placed on KEGG's reference pathway by orthology. The organism may not use every step.

## Interactions and regulation (reference wiring, genes placed by orthology)
- raptor binds Tor.
- The complex of raptor + Tor inhibits the complex of Atg1 + 135215343 [ATG13] + Atg101 by phosphorylation.
- The complex of raptor + Tor activates 135207511 [IGBP1].
- 135207511 [IGBP1] activates 135201942 [PPP2C]/135202388 [PPP2C]/135210784 [PPP2C].
- 135201942 [PPP2C]/135202388 [PPP2C]/135210784 [PPP2C] inhibits the complex of Atg1 + 135215343 [ATG13] + Atg101 by dephosphorylation.
- Atg1 activates 135215343 [ATG13].
- 135215343 [ATG13] binds Atg101.
- Pi3K59F activates 1-Phosphatidyl-D-myo-inositol by phosphorylation.
- Atg16 binds Atg5.
- The complex of Atg16 + Atg5 indirectly activates Atg8a.
- The complex of Atg16 + Atg5 activates Atg3.
- Atg3 activates Atg8a.
- 135210991 [ATG4] activates Atg8a.
- 135210991 [ATG4] inhibits the complex of Atg8a + Phosphatidylethanolamine.
- Atg7 activates Atg8a.

## Genes
- raptor (135195837): regulatory-associated protein of mTOR-like [K07204]
- Tor (135204900): serine/threonine-protein kinase mTOR-like [K07203; EC 2.7.11.1]
- Atg1 (135206949): serine/threonine-protein kinase unc-51-like isoform X1 [K08269; EC 2.7.11.1]
- 135215343: autophagy-related protein 13-like [K08331]
- Atg101 (135203611): autophagy-related protein 101-like [K19730]
- 135207511: immunoglobulin-binding protein 1-like [K17606]
- 135201942: serine/threonine-protein phosphatase 2A catalytic subunit alpha isoform-like [K04382; EC 3.1.3.16]
- 135202388: serine/threonine-protein phosphatase 2A catalytic subunit beta isoform [K04382; EC 3.1.3.16]
- 135210784: serine/threonine-protein phosphatase 2A catalytic subunit beta isoform-like [K04382; EC 3.1.3.16]
- Atg9 (135202081): autophagy-related protein 9A-like [K17907]
- 135214373: autophagy-related protein 2 homolog A-like [K17906]
- 135212041: WD repeat domain phosphoinositide-interacting protein 2-like [K17908]
- Atg6 (135204878): beclin-1-like protein [K08334]
- Pi3K59F (135216713): phosphatidylinositol 3-kinase catalytic subunit type 3-like [K00914; EC 2.7.1.137]
- Vps15 (135213134): phosphoinositide 3-kinase regulatory subunit 4-like isoform X1 [K08333; EC 2.7.11.1]
- Atg5 (135222776): autophagy protein 5-like isoform X1 [K08339]
- Atg16 (135222596): autophagy-related protein 16-like [K17890]
- Atg7 (135197691): LOW QUALITY PROTEIN: ubiquitin-like modifier-activating enzyme ATG7 [K08337]
- Atg10 (135217702): ubiquitin-like-conjugating enzyme ATG10 [K17888]
- Atg3 (135207266): LOW QUALITY PROTEIN: ubiquitin-like-conjugating enzyme ATG3 [K08343]
- Atg8a (135199476): gamma-aminobutyric acid receptor-associated protein [K08341]
- 135210991: cysteine protease ATG4B-like isoform X1 [K08342; EC 3.4.22.-]

This pathway is Autophagy - other - Macrobrachium nipponense (oriental river prawn).
KEGG pathway mnz04136
Class: Cellular Processes > Transport and catabolism
